sucrose biosynthesis I (from photosynthesis)

Organism: Sorghum bicolor
Source: SorghumBicolorCyc table of 20230103 (computationally predicted pathway/genome database)

Reactions in order:
1. 3-phospho-D-glycerate + ATP <=> 3-phospho-D-glyceroyl phosphate + ADP (EC 2.7.2.3; PHOSGLYPHOS-RXN)
   enzyme: phosphoglycerate kinase, encoded by Sobic.010G221800, Sobic.009G183700, Sobic.004G055200, Sobic.001G236800
2. H+ + 3-phospho-D-glyceroyl phosphate + NADH <=> D-glyceraldehyde 3-phosphate + phosphate + NAD+ (EC 1.2.1.12; GAPOXNPHOSPHN-RXN)
   enzyme: glyceraldehyde-3-phosphate dehydrogenase, encoded by Sobic.010G262466, Sobic.010G262500, Sobic.010G262433, Sobic.010G100200, Sobic.009G016700, Sobic.005G159000, Sobic.004G056400, Sobic.004G205100, Sobic.007G025400
3. glycerone phosphate + D-glyceraldehyde 3-phosphate <=> β-D-fructofuranose 1,6-bisphosphate (EC 4.1.2.13; F16ALDOLASE-RXN)
   enzyme: fructose-bisphosphate aldolase, encoded by Sobic.010G188300, Sobic.003G096000, Sobic.003G393900, Sobic.005G056400, Sobic.008G053200, Sobic.004G146000
4. β-D-fructofuranose 1,6-bisphosphate + H2O => β-D-fructofuranose 6-phosphate + phosphate (EC 3.1.3.11; F16BDEPHOS-RXN; location: periplasm (sensu Gram-negative Bacteria), cytosol)
   enzyme: fructose-1,6-bisphosphatase, encoded by Sobic.010G219700, Sobic.003G367500, Sobic.009G152700, Sobic.001G425400
5. β-D-fructofuranose 6-phosphate <=> α-D-glucose 6-phosphate (EC 5.3.1.9; PGLUCISOM-RXN)
   enzyme: glucose-6-phosphate isomerase, encoded by Sobic.001G071800, Sobic.002G230600
[UDP-α-D-glucose biosynthesis I]
6. D-glucopyranose 6-phosphate <=> α-D-glucopyranose 1-phosphate (EC 5.4.2.2; PHOSPHOGLUCMUT-RXN)
   enzyme: phosphoglucomutase, encoded by Sobic.002G125800, Sobic.002G155900, Sobic.001G116500, Sobic.003G222500
7. α-D-glucopyranose 1-phosphate + UTP + H+ <=> UDP-α-D-glucose + diphosphate (EC 2.7.7.64, 2.7.7.9; GLUC1PURIDYLTRANS-RXN)
   enzyme: UTP—glucose-1-phosphate uridylyltransferase, encoded by Sobic.009G168600, Sobic.004G013500, Sobic.002G291200, Sobic.010G251200
8. UDP-α-D-glucose + β-D-fructofuranose 6-phosphate => sucrose 6F-phosphate + UDP + H+ (EC 2.4.1.14; SUCROSE-PHOSPHATE-SYNTHASE-RXN)
   enzyme: sucrose phosphate synthase, encoded by Sobic.010G205100, Sobic.003G403300, Sobic.009G233200, Sobic.005G089600, Sobic.004G068400
   follows step 4
9. sucrose 6F-phosphate + H2O => sucrose + phosphate (EC 3.1.3.24; SUCROSE-PHOSPHATASE-RXN)
   enzyme: sucrose phosphate phosphatase, encoded by Sobic.009G041000, Sobic.009G040900, Sobic.004G151800

Genes (41): Sobic.010G221800, Sobic.009G183700, Sobic.004G055200, Sobic.001G236800, Sobic.010G262466, Sobic.010G262500, Sobic.010G262433, Sobic.010G100200, Sobic.009G016700, Sobic.005G159000, Sobic.004G056400, Sobic.004G205100, Sobic.007G025400, Sobic.010G188300, Sobic.003G096000, Sobic.003G393900, Sobic.005G056400, Sobic.008G053200, Sobic.004G146000, Sobic.010G219700, Sobic.003G367500, Sobic.009G152700, Sobic.001G425400, Sobic.001G071800, Sobic.002G230600, Sobic.002G125800, Sobic.002G155900, Sobic.001G116500, Sobic.003G222500, Sobic.009G168600, Sobic.004G013500, Sobic.002G291200, Sobic.010G251200, Sobic.010G205100, Sobic.003G403300, Sobic.009G233200, Sobic.005G089600, Sobic.004G068400, Sobic.009G041000, Sobic.009G040900, Sobic.004G151800

Identifier: SUCSYN-PWY
Synonyms: sucrose biosynthesis I (from Calvin cycle intermediates); sucrose biosynthesis I
Pathway class: Sucrose Biosynthesis
Sub-pathways: UDP-α-D-glucose biosynthesis I
Linked pathways: glycerone phosphate -> Calvin-Benson-Bassham cycle; 3-phospho-D-glycerate -> Calvin-Benson-Bassham cycle
Expected taxonomic range: Cyanobacteriota; Viridiplantae
Evidence in the reference record: experimental
References: PMID 21253566, 15012202

Summary (from the reference record of this pathway):
Triose phosphate, the product of photosynthetic carbon fixation, is transported from the chloroplast into the cytoplasm. In the cytoplasm, it is transformed to hexose phosphate by enzymes of the gluconeogenesis pathway. These hexoses are used in sucrose biosynthesis in the cytoplasm. Sucrose is thus the principal product of carbon fixation during photosynthesis. It is the form in which most fixed organic carbon is translocated from photosynthetic tissue to non-photosynthetic organs. Sucrose provides substrates for storage glycosides such as starch and fructans. Storage glycosides including sucrose are mobilized and utilized during seed germination and plant growth. The last step of sucrose biosynthesis involves the enzymatic reaction of either sucrose-6-phosphate phosphorylase, or sucrose synthase. The latter one was speculated not to be the case in vivo. Under most physiological conditions, sucrose synthase is usually assigned a role in sucrose cleavage rather than its synthesis.
